A KEGG organism pathway
Organism: Canis lupus familiaris (dog) (Eukaryotes > Animals > Mammals > Carnivora)
Derived from the reference map by orthology, which does not show that the pathway is active here.

Interactions and regulation (reference wiring, genes placed by orthology):
- Key: -> activation, -| inhibition, => induced expression, =| repressed expression, --- binding, -+- dissociation, ..> indirect effect, -/- lost interaction, ... state change.
- the complex of IGF1R + INS -> IRS1/IRS2/IRS4
- the complex of IGF1R + INS -> HRAS group (HRAS, KRAS, NRAS, MRAS, RRAS, RRAS2) (indirect effect)
- IRS1/IRS2/IRS4 -> PIK3CB group (PIK3CB, PIK3CG, PIK3CA, PIK3CD, PIK3R1, PIK3R2, PIK3R5, 100856339 [PIK3R1_2_3])
- PIK3CB group -> Phosphatidylinositol-3,4,5-trisphosphate (phosphorylation)
- Phosphatidylinositol-3,4,5-trisphosphate -> PDPK1
- PDPK1 -> AKT3/AKT2/AKT1 (phosphorylation)
- AKT3/AKT2/AKT1 -| the complex of TSC2 + TSC1 (phosphorylation)
- the complex of TSC2 + TSC1 -| RHEB
- RHEB -> the complex of RPTOR + DEPTOR + MTOR + AKT1S1 + MLST8
- the complex of RPTOR + DEPTOR + MTOR + AKT1S1 + MLST8 -> IGBP1; RPS6KB1/RPS6KB2
- the complex of RPTOR + DEPTOR + MTOR + AKT1S1 + MLST8 -| ULK1/ULK2; ATG13 (phosphorylation)
- RPS6KB1/RPS6KB2 -| IRS1/IRS2/IRS4 (indirect effect)
- IGBP1 -> PPP2CA/PPP2CB
- PPP2CA/PPP2CB -| ULK1/ULK2 (dephosphorylation)
- ULK1/ULK2 -> ATG2B/ATG2A; RB1CC1; ATG13; BECN1/BECN2; AMBRA1 (phosphorylation)
- ULK1/ULK2 -> ATG14
- ULK1/ULK2 --- ATG101
- ATG13 -> ATG9A/ATG9B; ATG14
- ATG13 --- RB1CC1; ATG101
- RB1CC1 -> ATG16L1/ATG16L2
- ATG14 -> NRBF2
- ATG14 --- BECN1/BECN2
- BECN1/BECN2 -> NRBF2; PIK3C3
- NRBF2 -> PIK3C3
- PIK3C3 -> 1-Phosphatidyl-D-myo-inositol (phosphorylation)
- ATG2B/ATG2A --- WIPI1 group (WIPI1, WIPI2, WDR45B, WDR45)
- WIPI1 group -> ATG16L1/ATG16L2
- AMBRA1 -> BECN1/BECN2 (phosphorylation)
- AMBRA1 -> TRAF6
- TRAF6 -> ULK1/ULK2 (ubiquitination)
- HRAS group -> PDPK1 (indirect effect)
- HRAS group -> RAF1
- RAF1 -> MAP2K1/MAP2K2 (phosphorylation)
- MAP2K1/MAP2K2 -> MAPK3/MAPK1 (phosphorylation)
- MAPK3/MAPK1 -> the complex of TSC2 + TSC1 (phosphorylation)
- PTEN -| Phosphatidylinositol-3,4,5-trisphosphate (dephosphorylation)
- DEPTOR -| MTOR
- the complex of C9orf72 + WDR41 -> RAB8A/RAB39B
- RAB8A/RAB39B --- GDP
- RAB8A/RAB39B --- GTP
- RAB8A/RAB39B -> SQSTM1
- RAB1A -> C9orf72
- C9orf72 --- ULK1/ULK2; ATG13; RB1CC1
- HIF1A -> DDIT4; BNIP3 (indirect effect)
- BNIP3 -| RHEB; the complex of BCL2 + BCL2L1
- the complex of BCL2 + BCL2L1 -| BECN1/BECN2
- DDIT4 -> the complex of TSC2 + TSC1
- PRKCD -> MAPK9/MAPK8/MAPK10
- MAPK9/MAPK8/MAPK10 -| the complex of BCL2 + BCL2L1 (phosphorylation)
- the complex of RRAGA/RRAGB + RRAGC/RRAGD -> the complex of RPTOR + DEPTOR + MTOR + AKT1S1 + MLST8
- MLST8 --- MTOR
- CAMKK2 -> PRKAA1/PRKAA2 (phosphorylation)
- PRKAA1/PRKAA2 -> the complex of TSC2 + TSC1 (phosphorylation)
- PRKAA1/PRKAA2 -| RPTOR (phosphorylation)
- RPTOR --- MTOR
- MAP3K7 -> PRKAA1/PRKAA2 (phosphorylation)
- PRKACA/PRKACB -| PRKAA1/PRKAA2; ULK1/ULK2; ATG13; GABARAP group (GABARAP, GABARAPL2, GABARAPL1, MAP1LC3A, MAP1LC3B, MAP1LC3C) (phosphorylation)
- PRKACA/PRKACB -> AKT1S1 (phosphorylation)
- AKT1S1 -| MTOR; RPTOR
- ITPR1 -| BECN1/BECN2
- TP53INP2 -> GABARAP group
- STX17 -> ATG14
- SUPT20H/102153942 [SUPT20H] -> ATG9A/ATG9B
- SH3GLB1 -> UVRAG; ATG9A/ATG9B
- UVRAG -| ATG14 (indirect effect)
- UVRAG -> RUBCN; BECN1/BECN2
- RUBCN -| PIK3C3 (indirect effect)
- PRAP1 -> STK11 (indirect effect)
- STK11 -> PRKAA1/PRKAA2 (phosphorylation)
- ERN1 -> MAPK9/MAPK8/MAPK10 (indirect effect)
- EIF2AK3 phosphorylates EIF2S1
- EIF2AK4 phosphorylates EIF2S1
- DAPK3/DAPK1/DAPK2 -> BECN1/BECN2 (phosphorylation)
- BAD -| the complex of BCL2 + BCL2L1
- HMGB1/100682891 [HMGB1] -> BECN1/BECN2
- PIK3R4 -> PIK3C3
- MTMR3/MTMR4 -| 1-Phosphatidyl-1D-myo-inositol 3-phosphate (dephosphorylation)
- 1-Phosphatidyl-1D-myo-inositol 3-phosphate -> WIPI1 group; ZFYVE1
- MTMR14 -| 1-Phosphatidyl-1D-myo-inositol 3-phosphate (dephosphorylation)
- ATG7 -> ATG12; GABARAP group
- ATG12 --- ATG5
- ATG10 -> ATG12
- ATG16L1/ATG16L2 --- the complex of ATG5 + ATG12
- RAB33B -> ATG16L1/ATG16L2
- the complex of ATG12 + ATG5 + ATG16L1/ATG16L2 -> ATG3
- the complex of ATG12 + ATG5 + ATG16L1/ATG16L2 -> GABARAP group (indirect effect)
- ATG3 -> GABARAP group
- PRKCQ -> GABARAP group (indirect effect)
- ATG4A group (ATG4A, ATG4D, ATG4C, ATG4B) -> GABARAP group
- CFLAR -| ATG3
- Phosphatidylethanolamine --- GABARAP group
- GABARAP group --- SQSTM1 group (SQSTM1, NBR1, OPTN, CALCOCO2, TAX1BP1, WDFY3)
- SQSTM1 group --- UBA52 group (UBA52, RPS27A, UBB, UBC, 102151129 [RP-L40e])
- STX17 --- SNAP29
- SNAP29 --- VAMP8
- YKT6 --- SNAP29
- SNAP29 --- STX7
- GABARAP group --- EPG5; PLEKHM1; VPS11 group (VPS11, VPS16, VPS18, VPS33A, VPS39, VPS41); BIRC6; GORASP1/GORASP2
- EPG5 --- RAB7A/RAB7B
- GORASP1/GORASP2 --- LAMP1/LAMP2
- VPS11 group --- RAB7A/RAB7B
- PLEKHM1 --- RAB7A/RAB7B

Genes:
- PIK3C3 (490477): phosphatidylinositol 3-kinase catalytic subunit type 3 [K00914; EC 2.7.1.137]
- PIK3CB (477085): phosphatidylinositol 4,5-bisphosphate 3-kinase catalytic subunit beta isoform [K00922; EC 2.7.1.153]
- PIK3CG (483266): phosphatidylinositol 4,5-bisphosphate 3-kinase catalytic subunit gamma isoform isoform X2 [K00922; EC 2.7.1.153]
- PIK3CA (488084): phosphatidylinositol 4,5-bisphosphate 3-kinase catalytic subunit alpha isoform [K00922; EC 2.7.1.153]
- PIK3CD (489644): phosphatidylinositol 4,5-bisphosphate 3-kinase catalytic subunit delta isoform isoform X3 [K00922; EC 2.7.1.153]
- PTEN (403832): phosphatidylinositol 3,4,5-trisphosphate 3-phosphatase and dual-specificity protein phosphatase PTEN [K01110; EC 3.1.3.16, 3.1.3.48, 3.1.3.67]
- CTSB (486077): cathepsin B isoform X2 [K01363; EC 3.4.22.1]
- 100688895: LOW QUALITY PROTEIN: procathepsin L isoform X1 [K01365; EC 3.4.22.15]
- CTSV (102156614): procathepsin L [K01365; EC 3.4.22.15]
- CTSL3 (484140): procathepsin L [K01365; EC 3.4.22.15]
- CTSD (483662): cathepsin D precursor [K01379; EC 3.4.23.5]
- BAD (483763): bcl2-associated agonist of cell death [K02158]
- BCL2 (403416): apoptosis regulator Bcl-2 [K02161]
- 100856339: phosphatidylinositol 3-kinase regulatory subunit gamma isoform X1 [K02649]
- PIK3R1 (487235): phosphatidylinositol 3-kinase regulatory subunit alpha isoform X1 [K02649]
- PIK3R2 (609956): phosphatidylinositol 3-kinase regulatory subunit beta [K02649]
- PIK3R5 (612805): phosphoinositide 3-kinase regulatory subunit 5 isoform X1 [K02649]
- HRAS (403735): GTPase HRas isoform 1 [K02833]
- 102151129: ubiquitin-60S ribosomal protein L40-like [K02927]
- UBA52 (403722): ubiquitin-60S ribosomal protein L40 [K02927]
- RPS27A (474599): ubiquitin-40S ribosomal protein S27a [K02977]
- TRAF6 (100688110): TNF receptor-associated factor 6 [K03175; EC 2.3.2.27]
- EIF2S1 (480361): eukaryotic translation initiation factor 2 subunit 1 [K03237]
- PRKACA (403556): cAMP-dependent protein kinase catalytic subunit alpha [K04345; EC 2.7.11.11]
- PRKACB (479975): cAMP-dependent protein kinase catalytic subunit beta isoform X2 [K04345; EC 2.7.11.11]
- RAF1 (484648): RAF proto-oncogene serine/threonine-protein kinase isoform X1 [K04366; EC 2.7.11.1]
- MAP2K1 (478347): dual specificity mitogen-activated protein kinase kinase 1 [K04368; EC 2.7.12.2]
- MAP2K2 (611939): dual specificity mitogen-activated protein kinase kinase 2 [K04369; EC 2.7.12.2]
- MAPK3 (100855877): mitogen-activated protein kinase 3 [K04371; EC 2.7.11.24]
- MAPK1 (477575): mitogen-activated protein kinase 1 [K04371; EC 2.7.11.24]
- MAPK3 (479790): mitogen-activated protein kinase 3 [K04371; EC 2.7.11.24]
- PPP2CA (403608): serine/threonine-protein phosphatase 2A catalytic subunit alpha isoform [K04382; EC 3.1.3.16]
- PPP2CB (482873): serine/threonine-protein phosphatase 2A catalytic subunit beta isoform [K04382; EC 3.1.3.16]
- MAP3K7 (102156745): mitogen-activated protein kinase kinase kinase 7 isoform X1 [K04427; EC 2.7.11.25]
- MAPK9 (474652): mitogen-activated protein kinase 9 isoform X4 [K04440; EC 2.7.11.24]
- MAPK8 (477746): mitogen-activated protein kinase 8 isoform X1 [K04440; EC 2.7.11.24]
- MAPK10 (478464): mitogen-activated protein kinase 10 isoform X1 [K04440; EC 2.7.11.24]
- AKT3 (442964): RAC-gamma serine/threonine-protein kinase isoform X8 [K04456; EC 2.7.11.1]
- AKT2 (449021): RAC-beta serine/threonine-protein kinase [K04456; EC 2.7.11.1]
- AKT1 (490878): RAC-alpha serine/threonine-protein kinase [K04456; EC 2.7.11.1]
- INS (483665): insulin precursor [K04526]
- BCL2L1 (403618): bcl-2-like protein 1 [K04570]
- RPS6KB1 (480580): ribosomal protein S6 kinase beta-1 isoform X3 [K04688; EC 2.7.11.1]
- RPS6KB2 (610499): ribosomal protein S6 kinase beta-2 isoform X2 [K04688; EC 2.7.11.1]
- CFLAR (488471): CASP8 and FADD-like apoptosis regulator isoform X1 [K04724]
- ITPR1 (476548): inositol 1,4,5-trisphosphate receptor type 1 isoform X1 [K04958]
- IGF1R (442951): insulin-like growth factor 1 receptor isoform X1 [K05087; EC 2.7.10.1]
- TBK1 (481145): serine/threonine-protein kinase TBK1 isoform X2 [K05410; EC 2.7.11.10]
- PRKCD (494005): protein kinase C delta type [K06068; EC 2.7.11.13]
- PDPK1 (479875): 3-phosphoinositide-dependent protein kinase 1 isoform X3 [K06276; EC 2.7.11.1]
- LAMP1 (476995): lysosome-associated membrane glycoprotein 1 isoform X2 [K06528]
- LAMP2 (481037): lysosome-associated membrane glycoprotein 2 isoform X1 [K06528]
- IRS2 (485548): insulin receptor substrate 2 isoform X8 [K07187]
- PRKAA1 (479351): 5'-AMP-activated protein kinase catalytic subunit alpha-1 isoform X1 [K07198; EC 2.7.11.31]
- PRKAA2 (489571): 5'-AMP-activated protein kinase catalytic subunit alpha-2 isoform X2 [K07198; EC 2.7.11.31]
- MTOR (478232): serine/threonine-protein kinase mTOR isoform X5 [K07203; EC 2.7.11.1]
- RPTOR (608378): regulatory-associated protein of mTOR isoform X2 [K07204]
- TSC1 (480688): hamartin isoform X1 [K07206]
- TSC2 (479883): tuberin isoform X1 [K07207]
- RHEB (475545): GTP-binding protein Rheb isoform X2 [K07208]
- STK11 (485088): serine/threonine-protein kinase STK11 isoform X1 [K07298; EC 2.7.11.1]
- CAMKK2 (486263): calcium/calmodulin-dependent protein kinase kinase 2 isoform X1 [K07359; EC 2.7.11.17]
- KRAS (403871): GTPase KRas isoform X1 [K07827]
- NRAS (403872): GTPase NRas [K07828]
- RRAS (476413): ras-related protein R-Ras [K07829]
- RRAS2 (476865): ras-related protein R-Ras2 isoform X3 [K07830]
- MRAS (477082): ras-related protein M-Ras isoform X1 [K07831]
- RAB1A (403774): ras-related protein Rab-1A [K07874]
- RAB7A (404007): ras-related protein Rab-7a [K07897; EC 3.6.5.2]
- RAB7B (488576): ras-related protein Rab-7b isoform X1 [K07898]
- RAB8A (403773): ras-related protein Rab-8A [K07901]
- RAB33B (100685754): ras-related protein Rab-33B [K07920]
- RAB39B (100684215): ras-related protein Rab-39B [K07925]
- MLST8 (610936): target of rapamycin complex subunit LST8 isoform X1 [K08266]
- HIF1A (480348): hypoxia-inducible factor 1-alpha [K08268]
- ULK2 (489525): serine/threonine-protein kinase ULK2 isoform X8 [K08269; EC 2.7.11.1]
- DDIT4 (489038): DNA damage-inducible transcript 4 protein [K08270]
- ATG13 (483632): autophagy-related protein 13 isoform X1 [K08331]
- PIK3R4 (477064): phosphoinositide 3-kinase regulatory subunit 4 [K08333; EC 2.7.11.1]
- BECN1 (480513): beclin-1 isoform X1 [K08334]
- BECN2 (490371): beclin-2 isoform X1 [K08334]
- ATG12 (474636): ubiquitin-like protein ATG12 isoform X2 [K08336]
- ATG7 (476533): ubiquitin-like modifier-activating enzyme ATG7 isoform X2 [K08337]
- ATG5 (610868): autophagy protein 5 isoform X1 [K08339]
- GABARAP (479479): gamma-aminobutyric acid receptor-associated protein [K08341]
- GABARAPL2 (479646): gamma-aminobutyric acid receptor-associated protein-like 2 isoform X1 [K08341]
- GABARAPL1 (612919): gamma-aminobutyric acid receptor-associated protein-like 1 [K08341]
- ATG4A (481015): cysteine protease ATG4A [K08342; EC 3.4.22.-]
- ATG4D (484953): cysteine protease ATG4D isoform X1 [K08342; EC 3.4.22.-]
- ATG4C (489561): cysteine protease ATG4C isoform X1 [K08342; EC 3.4.22.-]
- ATG4B (609599): cysteine protease ATG4B isoform X3 [K08342; EC 3.4.22.-]
- ATG3 (478564): ubiquitin-like-conjugating enzyme ATG3 isoform X1 [K08343]
- STX7 (483987): syntaxin-7 isoform X1 [K08488]
- STX17 (481630): syntaxin-17 isoform X1 [K08491]
- SNAP29 (486442): synaptosomal-associated protein 29 isoform X2 [K08509]
- VAMP8 (609784): vesicle-associated membrane protein 8 [K08512]
- YKT6 (475497): synaptobrevin homolog YKT6 isoform X2 [K08516]
- UBB (479513): polyubiquitin-B [K08770]
- UBC (610457): polyubiquitin-C [K08770]
- DAPK3 (476745): death-associated protein kinase 3 [K08803; EC 2.7.11.1]
- DAPK1 (484142): death-associated protein kinase 1 [K08803; EC 2.7.11.1]
- DAPK2 (610682): death-associated protein kinase 2 isoform X3 [K08803; EC 2.7.11.1]
- ERN1 (610766): serine/threonine-protein kinase/endoribonuclease IRE1 isoform X6 [K08852; EC 2.7.11.1, 3.1.26.-]
- EIF2AK3 (475756): eukaryotic translation initiation factor 2-alpha kinase 3 isoform X2 [K08860; EC 2.7.11.1]
- MAP1LC3A (477201): microtubule-associated proteins 1A/1B light chain 3A [K10435]
- MAP1LC3B (479619): microtubule-associated proteins 1A/1B light chain 3B isoform X1 [K10435]
- MAP1LC3C (611659): microtubule-associated proteins 1A/1B light chain 3C [K10435]
- BIRC6 (475718): baculoviral IAP repeat-containing protein 6 isoform X47 [K10586; EC 2.3.2.23]
- 100682891: LOW QUALITY PROTEIN: high mobility group protein B1-like [K10802]
- HMGB1 (403170): high mobility group protein B1 [K10802]
- SH3GLB1 (612505): endophilin-B1 isoform X5 [K11248]
- TANK (608092): TRAF family member-associated NF-kappa-B activator [K12650]
- SQSTM1 (481459): sequestosome-1 isoform X4 [K14381]
- BNIP3 (607408): BCL2/adenovirus E1B 19 kDa protein-interacting protein 3 isoform X2 [K15464]
- IRS1 (486148): insulin receptor substrate 1 [K16172]
- AKT1S1 (610130): proline-rich AKT1 substrate 1 isoform X1 [K16184]
- RRAGA (100856572): Ras-related GTP-binding protein A/B [K16185]
- RRAGB (491907): Ras-related GTP-binding protein A/B [K16185]
- RRAGC (100685060): Ras-related GTP-binding protein C/D [K16186]
- RRAGD (474994): Ras-related GTP-binding protein C/D [K16186]
- EIF2AK4 (478257): eIF-2-alpha kinase GCN2 isoform X12 [K16196; EC 2.7.11.1]
- IRS4 (492059): insulin receptor substrate 4 [K17446]
- RB1CC1 (477876): RB1-inducible coiled-coil protein 1 isoform X1 [K17589]
- ZFYVE1 (490768): zinc finger FYVE domain-containing protein 1 isoform X3 [K17603]
- IGBP1 (480950): immunoglobulin-binding protein 1 isoform X1 [K17606]
- ATG10 (610103): ubiquitin-like-conjugating enzyme ATG10 isoform X1 [K17888]
- ATG14 (490704): beclin 1-associated autophagy-related key regulator [K17889]
- ATG16L1 (477412): autophagy-related protein 16-1 isoform X1 [K17890]
- ATG2B (480428): autophagy-related protein 2 homolog B isoform X1 [K17906]
- ATG2A (483756): autophagy-related protein 2 homolog A isoform X2 [K17906]
- ATG9A (102154798): autophagy-related protein 9A isoform X1 [K17907]
- ATG9B (482799): autophagy-related protein 9B [K17907]
- WIPI1 (490899): WD repeat domain phosphoinositide-interacting protein 1 isoform X2 [K17908]
- WIPI2 (608721): WD repeat domain phosphoinositide-interacting protein 2 isoform X8 [K17908]
- AMBRA1 (483634): activating molecule in BECN1-regulated autophagy protein 1 isoform X1 [K17985]
- NBR1 (480509): next to BRCA1 gene 1 protein [K17987]
- PRKCQ (478013): protein kinase C theta type isoform X1 [K18052; EC 2.7.11.13]
- MTMR3 (100856311): myotubularin related protein 3 [K18082; EC 3.1.3.48, 3.1.3.64, 3.1.3.95]
- MTMR4 (480570): myotubularin related protein 4 [K18082; EC 3.1.3.48, 3.1.3.64, 3.1.3.95]
- MTMR14 (484668): myotubularin related protein 14 [K18086; EC 3.1.3.64, 3.1.3.95]
- RUBCN (100856511): run domain Beclin-1-interacting and cysteine-rich domain-containing protein isoform X9 [K19330]
- ATG101 (486535): autophagy-related protein 101 [K19730]
- OPTN (478003): optineurin isoform X1 [K19946]
- VPS11 (489374): vacuolar protein sorting-associated protein 11 homolog [K20179]
- VPS16 (100856310): vacuolar protein sorting-associated protein 16 homolog isoform X1 [K20180]
- VPS18 (487503): vacuolar protein sorting-associated protein 18 homolog isoform X2 [K20181]
- VPS33A (477462): vacuolar protein sorting-associated protein 33A isoform X2 [K20182]
- VPS39 (487516): vam6/Vps39-like protein isoform X3 [K20183]
- VPS41 (475876): vacuolar protein sorting-associated protein 41 homolog isoform X2 [K20184]
- DEPTOR (482028): DEP domain-containing mTOR-interacting protein [K20402]
- ATG16L2 (485205): protein Atg16l2 isoform X1 [K20868]
- 102153942: transcription factor SPT20 homolog [K21245]
- SUPT20H (477299): transcription factor SPT20 homolog isoform X8 [K21245]
- NRBF2 (479220): nuclear receptor-binding factor 2 isoform X2 [K21246]
- TP53INP2 (610064): tumor protein p53-inducible nuclear protein 2 [K21247]
- UVRAG (607998): UV radiation resistance-associated gene protein isoform X3 [K21249]
- PRAP1 (608254): proline-rich acidic protein 1 isoform X1 [K21250]
- TAX1BP1 (475264): tax1-binding protein 1 isoform X1 [K21347]
- CALCOCO2 (480545): calcium-binding and coiled-coil domain-containing protein 2 isoform X6 [K21348]
- ULK1 (477437): serine/threonine-protein kinase ULK1 isoform X3 [K21357; EC 2.7.11.1]
- WDFY3 (487841): WD repeat and FYVE domain-containing protein 3 isoform X1 [K22262]
- WDR45B (480820): WD repeat domain phosphoinositide-interacting protein 3 isoform X1 [K22991]
- WDR45 (612890): WD repeat domain phosphoinositide-interacting protein 4 isoform X1 [K22991]
- PLEKHM1 (119873243): LOW QUALITY PROTEIN: pleckstrin homology domain-containing family M member 1 isoform X8 [K23282]
- C9orf72 (481569): guanine nucleotide exchange C9orf72 homolog [K23609]
- WDR41 (610498): WD repeat-containing protein 41 isoform X3 [K23610]
- EPG5 (100855933): ectopic P granules protein 5 homolog [K23883]
- GORASP1 (485594): Golgi reassembly-stacking protein [K26797]
- GORASP2 (488395): Golgi reassembly-stacking protein [K26797]

This pathway is Autophagy - animal - Canis lupus familiaris (dog).
KEGG pathway cfa04140
Class: Cellular Processes > Transport and catabolism

Autophagy (or macroautophagy) is a cellular catabolic pathway involving in protein degradation, organelle turnover, and non-selective breakdown of cytoplasmic components, which is evolutionarily conserved among eukaryotes and exquisitely regulated. This progress initiates with production of the autophagosome, a double-membrane intracellular structure of reticular origin that engulfs cytoplasmic contents and ultimately fuses with lysosomes for cargo degradation. Autophagy is regulated in response to extra- or intracellular stress and signals such as starvation, growth factor deprivation and ER stress. Constitutive level of autophagy plays an important role in cellular homeostasis and maintains quality control of essential cellular components.
